Pathway: Phosphatidylinositol signaling system - Saprolegnia parasitica
KEGG pathway spar04070
Organism: Saprolegnia parasitica (Eukaryotes > Protists > Stramenopiles > Oomycetes)
Genes are placed on KEGG's reference pathway by orthology. The organism may not use every step.
Class: Environmental Information Processing > Signal transduction

[Reactions]
* 1D-myo-Inositol 3-phosphate => myo-Inositol. 1D-myo-Inositol 3-phosphate + H2O <=> myo-Inositol + Orthophosphate (R01187, EC 3.1.3.25). Catalysed by myo-inositol-1(or 4)-monophosphatase: SPRG_04662.
* myo-Inositol + CDP-diacylglycerol => 1-Phosphatidyl-D-myo-inositol. CDP-diacylglycerol + myo-Inositol <=> CMP + 1-Phosphatidyl-D-myo-inositol (R01802, EC 2.7.8.11). Catalysed by CDP-diacylglycerol--inositol 3-phosphatidyltransferase: SPRG_16809.
* 1-Phosphatidyl-D-myo-inositol => 1,2-Diacyl-sn-glycerol + Inositol 1-phosphate. 1-Phosphatidyl-D-myo-inositol + H2O <=> Inositol 1-phosphate + 1,2-Diacyl-sn-glycerol (R03332, EC 3.1.4.11). Catalysed by phosphatidylinositol phospholipase C, delta: SPRG_04373.
* Inositol 1-phosphate => myo-Inositol. Inositol 1-phosphate + H2O <=> myo-Inositol + Orthophosphate (R01185, EC 3.1.3.25). Catalysed by myo-inositol-1(or 4)-monophosphatase: SPRG_04662.
* 1,2-Diacyl-sn-glycerol => Phosphatidate. ATP + 1,2-Diacyl-sn-glycerol <=> ADP + Phosphatidate (R02240, EC 2.7.1.107). Catalysed by diacylglycerol kinase (ATP): SPRG_02961, SPRG_22114.
* Phosphatidate => CDP-diacylglycerol. CTP + Phosphatidate <=> Diphosphate + CDP-diacylglycerol (R01799, EC 2.7.7.41). Catalysed by phosphatidate cytidylyltransferase: SPRG_00016, SPRG_06553, SPRG_14247.
* 1-Phosphatidyl-D-myo-inositol => 1-Phosphatidyl-1D-myo-inositol 4-phosphate. ATP + 1-Phosphatidyl-D-myo-inositol <=> ADP + 1-Phosphatidyl-1D-myo-inositol 4-phosphate (R03361, EC 2.7.1.67). Catalysed by phosphatidylinositol 4-kinase B: SPRG_02436, SPRG_04594, SPRG_10078, SPRG_10130, SPRG_10636, SPRG_18902, SPRG_21628, SPRG_22181.
* 1-Phosphatidyl-1D-myo-inositol 4-phosphate => 1-Phosphatidyl-D-myo-inositol 4,5-bisphosphate. ATP + 1-Phosphatidyl-1D-myo-inositol 4-phosphate <=> ADP + 1-Phosphatidyl-D-myo-inositol 4,5-bisphosphate (R03469, EC 2.7.1.68). Catalysed by 1-phosphatidylinositol-4-phosphate 5-kinase: SPRG_03031, SPRG_03032, SPRG_04701, SPRG_08031, SPRG_10998, SPRG_14656, SPRG_14848, SPRG_17607, SPRG_00503, SPRG_02629, SPRG_09727, SPRG_10518, SPRG_13728, SPRG_14055, SPRG_17099, SPRG_19929, SPRG_22110.
* 1-Phosphatidyl-D-myo-inositol 4,5-bisphosphate => D-myo-Inositol 1,4,5-trisphosphate + 1,2-Diacyl-sn-glycerol. 1-Phosphatidyl-D-myo-inositol 4,5-bisphosphate + H2O <=> D-myo-Inositol 1,4,5-trisphosphate + 1,2-Diacyl-sn-glycerol (R03435, EC 3.1.4.11). Catalysed by phosphatidylinositol phospholipase C, delta: SPRG_04373.
* myo-Inositol 4-phosphate => myo-Inositol. myo-Inositol 4-phosphate + H2O <=> myo-Inositol + Orthophosphate (R01186, EC 3.1.3.25). Catalysed by myo-inositol-1(or 4)-monophosphatase: SPRG_04662.
* 1D-myo-Inositol 1,3,4,6-tetrakisphosphate => 1D-myo-Inositol 1,3,4,5,6-pentakisphosphate. ATP + 1D-myo-Inositol 1,3,4,6-tetrakisphosphate <=> ADP + 1D-myo-Inositol 1,3,4,5,6-pentakisphosphate (R03478, EC 2.7.1.140). Catalysed by inositol-polyphosphate multikinase: SPRG_07163.
* 1D-myo-Inositol 1,3,4,5,6-pentakisphosphate => Phytic acid. Phytic acid + ADP <=> 1D-myo-Inositol 1,3,4,5,6-pentakisphosphate + ATP (R05202, EC 2.7.1.158). Catalysed by inositol-pentakisphosphate 2-kinase: SPRG_19601.
* Phytic acid => 1-Diphosinositol pentakisphosphate. ATP + Phytic acid <=> ADP + 1-Diphosinositol pentakisphosphate (R05799, EC 2.7.4.24). Catalysed by inositol-hexakisphosphate/diphosphoinositol-pentakisphosphate 1-kinase: SPRG_06077, SPRG_10627.
* 1-Diphosinositol pentakisphosphate => 1D-myo-Inositol 1,5-bis(diphosphate) 2,3,4,6-tetrakisphosphate. ATP + 1-Diphosinositol pentakisphosphate <=> ADP + 1D-myo-Inositol 1,5-bis(diphosphate) 2,3,4,6-tetrakisphosphate (R10548, EC 2.7.4.21). Catalysed by inositol-hexakisphosphate 5-kinase: SPRG_05473, SPRG_14533.
* Phytic acid => 5-PP-InsP5. ATP + Phytic acid <=> ADP + 5-PP-InsP5 (R09087, EC 2.7.4.21). Catalysed by inositol-hexakisphosphate 5-kinase: SPRG_05473, SPRG_14533.
* 5-PP-InsP5 => 1D-myo-Inositol 1,5-bis(diphosphate) 2,3,4,6-tetrakisphosphate. ATP + 5-PP-InsP5 <=> ADP + 1D-myo-Inositol 1,5-bis(diphosphate) 2,3,4,6-tetrakisphosphate (R08964, EC 2.7.4.24). Catalysed by inositol-hexakisphosphate/diphosphoinositol-pentakisphosphate 1-kinase: SPRG_06077, SPRG_10627.
* 1D-myo-Inositol 1,3,4,5-tetrakisphosphate => 1D-myo-Inositol 1,3,4,5,6-pentakisphosphate. ATP + 1D-myo-Inositol 1,3,4,5-tetrakisphosphate <=> ADP + 1D-myo-Inositol 1,3,4,5,6-pentakisphosphate (R10953, EC 2.7.1.151). Catalysed by inositol-polyphosphate multikinase: SPRG_07163.
* D-myo-Inositol 1,4,5-trisphosphate => 1D-myo-Inositol 1,4,5,6-tetrakisphosphate. ATP + D-myo-Inositol 1,4,5-trisphosphate <=> ADP + 1D-myo-Inositol 1,4,5,6-tetrakisphosphate (R05800, EC 2.7.1.151). Catalysed by inositol-polyphosphate multikinase: SPRG_07163.
* 1D-myo-Inositol 1,4,5,6-tetrakisphosphate => 1D-myo-Inositol 1,3,4,5,6-pentakisphosphate. ATP + 1D-myo-Inositol 1,4,5,6-tetrakisphosphate <=> ADP + 1D-myo-Inositol 1,3,4,5,6-pentakisphosphate (R05801, EC 2.7.1.151). Catalysed by inositol-polyphosphate multikinase: SPRG_07163.
* 1-Phosphatidyl-D-myo-inositol 4,5-bisphosphate => 1-Phosphatidyl-1D-myo-inositol 4-phosphate. 1-Phosphatidyl-D-myo-inositol 4,5-bisphosphate + H2O <=> 1-Phosphatidyl-1D-myo-inositol 4-phosphate + Orthophosphate (R04404, EC 3.1.3.36). Catalysed by inositol polyphosphate 5-phosphatase INPP5B/F: SPRG_08276, SPRG_17541; inositol polyphosphate 5-phosphatase INPP5E: SPRG_01861.
* 1-Phosphatidyl-1D-myo-inositol 3-phosphate => 1-Phosphatidyl-D-myo-inositol. 1-Phosphatidyl-1D-myo-inositol 3-phosphate + H2O <=> 1-Phosphatidyl-D-myo-inositol + Orthophosphate (R03363, EC 3.1.3.67). Catalysed by phosphatidylinositol-3,4,5-trisphosphate 3-phosphatase and dual-specificity protein phosphatase PTEN: SPRG_00585, SPRG_05142.
* 1-Phosphatidyl-D-myo-inositol => 1-Phosphatidyl-1D-myo-inositol 3-phosphate. ATP + 1-Phosphatidyl-D-myo-inositol <=> ADP + 1-Phosphatidyl-1D-myo-inositol 3-phosphate (R03362, EC 2.7.1.137). Catalysed by phosphatidylinositol 3-kinase: SPRG_01413, SPRG_03035.
* 1-Phosphatidyl-1D-myo-inositol 3-phosphate => 1-Phosphatidyl-1D-myo-inositol 3,5-bisphosphate. ATP + 1-Phosphatidyl-1D-myo-inositol 3-phosphate <=> ADP + 1-Phosphatidyl-1D-myo-inositol 3,5-bisphosphate (R05802, EC 2.7.1.150). Catalysed by 1-phosphatidylinositol-3-phosphate 5-kinase: SPRG_07388, SPRG_07494, SPRG_19498.
* 1-Phosphatidyl-1D-myo-inositol 3,5-bisphosphate => 1-Phosphatidyl-1D-myo-inositol 5-phosphate. 1-Phosphatidyl-1D-myo-inositol 3,5-bisphosphate + H2O <=> 1-Phosphatidyl-1D-myo-inositol 5-phosphate + Orthophosphate (R10928, EC 3.1.3.95). Catalysed by myotubularin-related protein 1/2: SPRG_01841, SPRG_03597, SPRG_05166, SPRG_07559, SPRG_13066, SPRG_14635, SPRG_15527, SPRG_16905, SPRG_20770.
* 1-Phosphatidyl-D-myo-inositol 4,5-bisphosphate => Phosphatidylinositol-3,4,5-trisphosphate. ATP + 1-Phosphatidyl-D-myo-inositol 4,5-bisphosphate <=> ADP + Phosphatidylinositol-3,4,5-trisphosphate (R04545, EC 2.7.1.153). Catalysed by phosphatidylinositol-4,5-bisphosphate 3-kinase catalytic subunit alpha/beta/delta: SPRG_01338, SPRG_03720, SPRG_03722, SPRG_18804.
* Phosphatidylinositol-3,4,5-trisphosphate => 1-Phosphatidyl-D-myo-inositol 4,5-bisphosphate. Phosphatidylinositol-3,4,5-trisphosphate + H2O <=> 1-Phosphatidyl-D-myo-inositol 4,5-bisphosphate + Orthophosphate (R04513, EC 3.1.3.67). Catalysed by phosphatidylinositol-3,4,5-trisphosphate 3-phosphatase and dual-specificity protein phosphatase PTEN: SPRG_00585, SPRG_05142.
* Phosphatidylinositol-3,4,5-trisphosphate => 1-Phosphatidyl-1D-myo-inositol 3,4-bisphosphate. Phosphatidylinositol-3,4,5-trisphosphate + H2O <=> 1-Phosphatidyl-1D-myo-inositol 3,4-bisphosphate + Orthophosphate (R09827, EC 3.1.3.36). Catalysed by inositol polyphosphate 5-phosphatase INPP5B/F: SPRG_08276, SPRG_17541; inositol polyphosphate 5-phosphatase INPP5E: SPRG_01861.
* 1-Phosphatidyl-1D-myo-inositol 4-phosphate => 1,2-Diacyl-sn-glycerol + 1D-myo-Inositol 1,4-bisphosphate. 1-Phosphatidyl-1D-myo-inositol 4-phosphate + H2O <=> 1D-myo-Inositol 1,4-bisphosphate + 1,2-Diacyl-sn-glycerol (R10952, EC 3.1.4.11). Catalysed by phosphatidylinositol phospholipase C, delta: SPRG_04373.
* 1-Phosphatidyl-1D-myo-inositol 4-phosphate => 1-Phosphatidyl-D-myo-inositol. 1-Phosphatidyl-1D-myo-inositol 4-phosphate + H2O <=> 1-Phosphatidyl-D-myo-inositol + Orthophosphate (R11680, EC 3.1.3.-). Catalysed by phosphatidylinositol 4-phosphatase: SPRG_01731, SPRG_11310.
* 1-Phosphatidyl-D-myo-inositol => 1-Phosphatidyl-1D-myo-inositol 5-phosphate. ATP + 1-Phosphatidyl-D-myo-inositol <=> ADP + 1-Phosphatidyl-1D-myo-inositol 5-phosphate (R10951, EC 2.7.1.150). Catalysed by 1-phosphatidylinositol-3-phosphate 5-kinase: SPRG_07388, SPRG_07494, SPRG_19498.

[Other genes on the map]
* SPRG_03410: hypothetical protein [K04960]
* SPRG_22304: hypothetical protein [K04960]
* SPRG_00648: hypothetical protein [K02183]
* SPRG_01624: hypothetical protein [K02183]
* SPRG_04017: hypothetical protein [K02183]
* SPRG_07133: hypothetical protein [K02183]
* SPRG_18391: hypothetical protein [K02183]
* SPRG_18727: hypothetical protein [K02183]
* SPRG_20362: hypothetical protein [K02183]
